Organism: Zostera marina
Source: MapMan bin assignment (PLAZA 5.0)

Genes assigned to this bin (1):
- Zosma06g18910

MapMan bin: Protein translocation > peroxisome > importomer translocation system > receptor export system > Pex1-Pex6 subcomplex > component Pex1
Identifier: 23.4.1.5.1.1
Parent bin: Protein translocation > peroxisome > importomer translocation system > receptor export system > Pex1-Pex6 subcomplex
